Galactose metabolism - Actinoplanes sp. SE50
KEGG pathway acts00052
Organism: Actinoplanes sp. SE50 (Prokaryotes > Bacteria > Actinomycetota > Actinoplanes)
The steps and any description are KEGG's general ones. This genome's genes are matched to them by orthology.
Class: Metabolism > Carbohydrate metabolism

Galactose degradation, Leloir pathway, galactose => alpha-D-glucose-1P (module M00632, complete in this genome)
1. D-Galactose <=> alpha-D-Galactose (R10619, EC 5.1.3.3). Catalysed by aldose 1-epimerase: ACWT_0437, ACWT_4806.
2. alpha-D-Galactose => alpha-D-Galactose 1-phosphate. ATP + alpha-D-Galactose <=> ADP + alpha-D-Galactose 1-phosphate (R01092, EC 2.7.1.6). Catalysed by galactokinase: ACWT_7648.
3. alpha-D-Galactose 1-phosphate + UDP-glucose <=> UDP-alpha-D-galactose + D-Glucose 1-phosphate. UDP-glucose + alpha-D-Galactose 1-phosphate <=> D-Glucose 1-phosphate + UDP-alpha-D-galactose (R00955, EC 2.7.7.12). Catalysed by UDPglucose--hexose-1-phosphate uridylyltransferase: ACWT_0784.
4. UDP-alpha-D-galactose <=> UDP-glucose. UDP-glucose <=> UDP-alpha-D-galactose (R00291, EC 5.1.3.2). Catalysed by UDP-glucose 4-epimerase: ACWT_0515, ACWT_7647, ACWT_7740.

Further reactions
* D-Tagatose 6-phosphate <=> D-Tagatose 1,6-bisphosphate. D-Tagatose 6-phosphate + ATP <=> D-Tagatose 1,6-bisphosphate + ADP (R03236, EC 2.7.1.11). Catalysed by ATP-dependent phosphofructokinase / diphosphate-dependent phosphofructokinase: ACWT_1564.
* D-Galactose => D-Galactonate. D-Galactose + Oxygen + H2O <=> D-Galactonate + Hydrogen peroxide (R01098, EC 1.1.3.9). Catalysed by galactose oxidase: ACWT_2548.
* D-Galactose <=> D-Tagatose (R13545, EC 5.3.1.4). Catalysed by L-arabinose isomerase: ACWT_4990, ACWT_5310.
* alpha-D-Glucose <=> alpha-D-Glucose 6-phosphate. ATP + alpha-D-Glucose <=> ADP + alpha-D-Glucose 6-phosphate (R01786, EC 2.7.1.2). Catalysed by glucokinase: ACWT_1552, ACWT_4984, ACWT_7867.
* Galactan => D-Galactose. Galactan + H2O <=> D-Galactose + Galactan (R01105, EC 3.2.1.23). Catalysed by beta-galactosidase: ACWT_5452, ACWT_6597.
* alpha-D-Galactosyl-(1->3)-1D-myo-inositol <=> D-Galactose + myo-Inositol. alpha-D-Galactosyl-(1->3)-1D-myo-inositol + H2O <=> myo-Inositol + D-Galactose (R01194, EC 3.2.1.22). Catalysed by alpha-galactosidase: ACWT_2537, ACWT_5905, ACWT_6593.
* Raffinose => Sucrose. Raffinose + H2O <=> D-Galactose + Sucrose (R01103, EC 3.2.1.22). Catalysed by alpha-galactosidase: ACWT_2537, ACWT_5905, ACWT_6593.
* Sucrose => D-Glucose + D-Fructose. Sucrose + H2O <=> D-Fructose + D-Glucose (R00801, EC 3.2.1.10, 3.2.1.20). Catalysed by oligo-1,6-glucosidase: ACWT_6692; alpha-glucosidase: ACWT_1140, ACWT_2420, ACWT_6708.
* Melibiose => D-Galactose + D-Glucose. Melibiose + H2O <=> D-Galactose + D-Glucose (R01101, EC 3.2.1.22). Catalysed by alpha-galactosidase: ACWT_2537, ACWT_5905, ACWT_6593.
* Stachyose => D-Galactose + Raffinose. Stachyose + H2O <=> Raffinose + D-Galactose (R03634, EC 3.2.1.22). Catalysed by alpha-galactosidase: ACWT_2537, ACWT_5905, ACWT_6593.
* D-Gal alpha 1->6D-Gal alpha 1->6D-Glucose => Melibiose + D-Galactose. D-Gal alpha 1->6D-Gal alpha 1->6D-Glucose + H2O <=> D-Galactose + Melibiose (R05549, EC 3.2.1.22). Catalysed by alpha-galactosidase: ACWT_2537, ACWT_5905, ACWT_6593.
* D-Glucose 1-phosphate <=> UDP-glucose. UTP + D-Glucose 1-phosphate <=> Diphosphate + UDP-glucose (R00289, EC 2.7.7.9). Catalysed by UTP--glucose-1-phosphate uridylyltransferase: ACWT_7680.
* D-Glucose 1-phosphate <=> alpha-D-Glucose 6-phosphate (R00959, EC 5.4.2.2). Catalysed by phosphoglucomutase: ACWT_2676.
* 3-beta-D-Galactosyl-sn-glycerol <=> Glycerol + D-Galactose. 3-beta-D-Galactosyl-sn-glycerol + H2O <=> D-Galactose + Glycerol (R01104, EC 3.2.1.22). Catalysed by alpha-galactosidase: ACWT_2537, ACWT_5905, ACWT_6593.
* Epimelibiose <=> D-Mannose + D-Galactose. Epimelibiose + H2O <=> D-Mannose + D-Galactose (R01329, EC 3.2.1.22). Catalysed by alpha-galactosidase: ACWT_2537, ACWT_5905, ACWT_6593.
* Melibiitol <=> D-Sorbitol + D-Galactose. Melibiitol + H2O <=> D-Sorbitol + D-Galactose (R02926, EC 3.2.1.22). Catalysed by alpha-galactosidase: ACWT_2537, ACWT_5905, ACWT_6593.

Modules complete in this genome
* Galactose degradation, Leloir pathway, galactose => alpha-D-glucose-1P (M00632)
* UDP-Gal biosynthesis, Gal => UDP-Gal (M00554)
